EMBL GEMs Pseudoalteromonas piscicida DE2 B: Methylglyoxal Metabolism
Organism: Pseudoalteromonas piscicida DE2 B
4 reactions and 9 genes.
The model file names no subsystems; reactions are grouped by the subsystem or pathway that their identifiers have in BiGG, VMH, KEGG or MetaCyc, so a group may be only a fragment of its pathway.

- Dihydroxyacetone phosphate → Methylglyoxal + Phosphate in the cytosol. Methylglyoxal synthase (EC 4.2.3.3), encoded by PPIS_RS09925 [WP_010371978_1] or WP_088530085.1 (can also be spontaneous).
- H+ + Methylglyoxal + NADPH → Acetol + NADP+ in the cytosol. Aldose reductase (methylglyoxal) (EC 1.1.1.-), encoded by WP_088529822.1 or WP_088532011.1.
- Reduced glutathione + Methylglyoxal → (R)-S-Lactoylglutathione in the cytosol. Lactoylglutathione lyase (EC 4.4.1.5), encoded by WP_088530875.1 or WP_088531570.1 or WP_088532255.1.
- H2O + (R)-S-Lactoylglutathione → Reduced glutathione + H+ + D-Lactate in the cytosol. Hydroxyacylglutathione hydrolase (EC 3.1.2.6), encoded by WP_088530122.1 or WP_088530589.1.